Phosphatidylethanolamine biosynthesis in Methylacidimicrobium cyclopophantes

Class: Phospholipid metabolism. Proteins placed by automatic annotation (unreviewed entries).

Sub-pathway: phosphatidylethanolamine from CDP-diacylglycerol
Step 2 of 2: phosphatidylserine decarboxylase (EC 4.1.1.65). Genes: psd (MAMC_00537, A0A5E6M893)
  a 1,2-diacyl-sn-glycero-3-phospho-L-serine + H(+) = a 1,2-diacyl-sn-glycero-3-phosphoethanolamine + CO2 [RHEA:20828]
